RNA biosynthesis > RNA polymerase II-dependent transcription > transcription co-activation > MEDIATOR complex > regulatory kinase module > component MED13
Musa acuminata, MapMan bin assignment (PLAZA 5.0)

Identifier: 15.3.4.4.4.2
Parent bin: RNA biosynthesis > RNA polymerase II-dependent transcription > transcription co-activation > MEDIATOR complex > regulatory kinase module

Genes assigned to this bin (1):
- Ma07_g12380
